Prephenate biosynthesis in Arabis nemorensis

Class: Metabolic intermediate biosynthesis. Proteins placed by automatic annotation (unreviewed entries).

Sub-pathway: prephenate from chorismate
Step 1 of 1: chorismate mutase (EC 5.4.99.5). Genes: ANE_LOCUS5037 (A0A565AYW5), ANE_LOCUS19668 (A0A565C6E0), ANE_LOCUS24443 (A0A565CK33)
  chorismate = prephenate [RHEA:13897]
